# Selenocompound metabolism - Terrisporobacter mayombei
KEGG pathway tmy00450
Organism: Terrisporobacter mayombei (Prokaryotes > Bacteria > Clostridia > Terrisporobacter)
Genes are placed on KEGG's reference pathway by orthology. The organism may not use every step.
Class: Metabolism > Metabolism of other amino acids

## Reactions
Hydrogen selenide => Selenophosphoric acid. ATP + Hydrogen selenide + H2O <=> AMP + Selenophosphoric acid + Orthophosphate (R03595, EC 2.7.9.3). Catalysed by selenide, water dikinase: selD (TEMA_41440).
L-Seryl-tRNA(Sec) + Selenophosphoric acid => L-Selenocysteinyl-tRNA(Sec). L-Seryl-tRNA(Sec) + Selenophosphoric acid <=> L-Selenocysteinyl-tRNA(Sec) + Orthophosphate (R08219, EC 2.9.1.1). Catalysed by L-seryl-tRNA(Ser) seleniumtransferase: selA (TEMA_41430).
L-Selenocystathionine => Selenohomocysteine. L-Selenocystathionine + H2O <=> Selenohomocysteine + Ammonia + Pyruvate (R04941, EC 4.4.1.13). Catalysed by cysteine-S-conjugate beta-lyase: patB_1 (TEMA_14080), patB_2 (TEMA_33750), malY (TEMA_35680).
Selenohomocysteine => L-Selenomethionine. Selenohomocysteine + 5-Methyltetrahydropteroyltri-L-glutamate <=> L-Selenomethionine + Tetrahydropteroyltri-L-glutamate (R09365, EC 2.1.1.13). Catalysed by 5-methyltetrahydrofolate--homocysteine methyltransferase: metH_2 (TEMA_28610).
L-Selenomethionine => Methaneselenol. L-Selenomethionine + H2O <=> Methaneselenol + Ammonia + 2-Oxobutanoate (R04770, EC 4.4.1.11). Catalysed by methionine-gamma-lyase: mgl_1 (TEMA_02990), megL (TEMA_13790), mgl_2 (TEMA_23720).
L-Selenomethionine => Selenomethionyl-tRNA(Met). ATP + L-Selenomethionine + tRNA(Met) <=> AMP + Diphosphate + Selenomethionyl-tRNA(Met) (R04773, EC 6.1.1.10). Catalysed by methionyl-tRNA synthetase: metG (TEMA_31270).
Selenite => Hydrogen selenide. Hydrogen selenide + 3 NADP+ + 3 H2O <=> Selenite + 3 NADPH + 5 H+ (R03596, EC 1.8.1.9). Catalysed by thioredoxin reductase (NADPH): trxB_1 (TEMA_08110), trxB_2 (TEMA_15690), trxB_3 (TEMA_34900), trxB_4 (TEMA_37560).
Methylselenic acid => Methaneselenol. 2 NADPH + 2 H+ + Methylselenic acid <=> 2 NADP+ + 2 H2O + Methaneselenol (R09372, EC 1.8.1.9). Catalysed by thioredoxin reductase (NADPH): trxB_1, trxB_2, trxB_3, trxB_4.
